Polypeptide chain elongation in Priestia veravalensis

Class: Protein biosynthesis. Proteins placed by automatic annotation (unreviewed entries).

Other members. Genes: efp (AS180_07690, A0A0V8JN20)
